A KEGG organism pathway
Organism: Methanothrix thermoacetophila (Prokaryotes > Archaea > Methanobacteriota > Methanothrix)
Derived from the reference map by orthology, which does not show that the pathway is active here.

Reactions
* D-Mannose 6-phosphate <=> D-Mannose 1-phosphate (R01818, EC 5.4.2.8). Catalysed by phosphomannomutase / phosphoglucomutase: Mthe_1258.
* GDP-mannose => GDP-4-dehydro-6-deoxy-D-mannose. GDP-mannose <=> GDP-4-dehydro-6-deoxy-D-mannose + H2O (R00888, EC 4.2.1.47). Catalysed by GDPmannose 4,6-dehydratase: Mthe_1063.
* D-Fructose 1,6-bisphosphate => D-Fructose 6-phosphate. D-Fructose 1,6-bisphosphate + H2O <=> D-Fructose 6-phosphate + Orthophosphate (R00762, EC 3.1.3.11). Catalysed by fructose 1,6-bisphosphate aldolase/phosphatase: Mthe_1333.
* D-Fructose 1,6-bisphosphate <=> D-Glyceraldehyde 3-phosphate. D-Fructose 1,6-bisphosphate <=> Glycerone phosphate + D-Glyceraldehyde 3-phosphate (R01068, EC 4.1.2.13). Catalysed by fructose 1,6-bisphosphate aldolase/phosphatase: Mthe_1333; fructose-bisphosphate aldolase, class I: Mthe_1312; fructose-bisphosphate aldolase / 6-deoxy-5-ketofructose 1-phosphate synthase: Mthe_0380; fructose-bisphosphate aldolase / 2-amino-3,7-dideoxy-D-threo-hept-6-ulosonate synthase: Mthe_0532, Mthe_0617.
* D-Glyceraldehyde 3-phosphate <=> Glycerone phosphate (R01015, EC 5.3.1.1). Catalysed by triosephosphate isomerase (TIM): Mthe_0041.
* D-Fructose 1-phosphate <=> Glycerone phosphate + D-Glyceraldehyde (R02568, EC 4.1.2.13). Catalysed by fructose 1,6-bisphosphate aldolase/phosphatase: Mthe_1333; fructose-bisphosphate aldolase, class I: Mthe_1312; fructose-bisphosphate aldolase / 6-deoxy-5-ketofructose 1-phosphate synthase: Mthe_0380; fructose-bisphosphate aldolase / 2-amino-3,7-dideoxy-D-threo-hept-6-ulosonate synthase: Mthe_0532, Mthe_0617.
* L-Fuculose 1-phosphate => (S)-Lactaldehyde + Glycerone phosphate. L-Fuculose 1-phosphate <=> Glycerone phosphate + (S)-Lactaldehyde (R02262, EC 4.1.2.17). Catalysed by L-fuculose-phosphate aldolase: Mthe_1450.

Name of this pathway: Fructose and mannose metabolism - Methanothrix thermoacetophila
KEGG pathway mtp00051
Class: Metabolism > Carbohydrate metabolism
